Citrate Lyase Activation (SMP0488777, PW512472)

Organism: Enterobacter cancerogenus ATCC 35316
Category: Metabolite Pathway / Metabolic
Propagated by homology from SMP0002087

Description
The citrate lyase activation starts with a 3-dephospho-CoA reacting with ATP and a hydrogen ion through a triphosphoribosyl-dephospho-CoA synthase resulting in a adenine and a 2'-(5'-triphospho-alpha-D-ribosyl)-3'-dephospho-CoA. The latter compound in turn reacts with with a citrate lyase acyl-carrier protein through a apo-citrate lyase phosphoribosyl-dephospho-CoA transferase resulting in the release of a pyrophosphate and a hydrogen ion and a holo citrate lyase acyl-carrier protein.This protein complex can either react with a hydrogen ion and a acetate resulting in the release of a water and an acetyl-holo citrate lyase acyl-carrier protein. The holo acyl-carrier protein creacts with an ATP and an acetate through a citrate lyase synthase resulting in the release of an AMP, a pyrophosphate and an acetyl-holo citrate lyase acyl-ccarrier protein. The holo citrate lyase acyl-carrier protein can also interact with an S-acetyl phosphopantethiene resulting in the release of a 4-phosphopantethiene and an acetyl-holo citrate lyase acyl-carrier protein.

Compounds and other labels in the diagram
2'-(5-Triphosphoribosyl)-3'-dephospho-CoA; 4'-phosphopantetheine; [a holo citrate lyase acyl-carrier protein];  [an apo citrate-lyase acyl-carrier protein]; Acetic acid; Adenine; Adenosine monophosphate; Adenosine triphosphate; an acetyl-[holo citrate lyase acyl-carrier protein]; Dephospho-CoA; Hydrogen Ion; Pyrophosphate; S-acetyl phosphopantetheine; Water